# Glyoxylate and dicarboxylate metabolism - Brugia malayi (filaria)
KEGG pathway bmy00630
Organism: Brugia malayi (filaria) (Eukaryotes > Animals > other Ecdysozoa > Nematodes)
Genes are placed on KEGG's reference pathway by orthology. The organism may not use every step.
Only part of this genome's gene assignments is listed here.
Class: Metabolism > Carbohydrate metabolism

## Glyoxylate cycle (module M00012, partly present)
1) Acetyl-CoA + Oxaloacetate <=> Citrate. Citrate + CoA <=> Acetyl-CoA + H2O + Oxaloacetate (R00351, EC 2.3.3.1). Catalysed by citrate synthase: Bma-cts-1 (BM_BM13960).
2) Citrate <=> cis-Aconitate. Citrate <=> cis-Aconitate + H2O (R01325, EC 4.2.1.3). Catalysed by aconitate hydratase: Bm4388 (BM_BM4388).
3) cis-Aconitate <=> Isocitrate. Isocitrate <=> cis-Aconitate + H2O (R01900, EC 4.2.1.3). Catalysed by aconitate hydratase: Bm4388.
4) Isocitrate => Glyoxylate. Reaction R00479.
5) Acetyl-CoA + Glyoxylate => (S)-Malate. Reaction R00472 or R00473 then R10612.
6) (S)-Malate <=> Oxaloacetate. (S)-Malate + NAD+ <=> Oxaloacetate + NADH + H+ (R00342, EC 1.1.1.37). Catalysed by malate dehydrogenase: Bma-mdh-1 (BM_BM4147); malate dehydrogenase: Bma-mdh-2 (BM_BM13855).

## Further reactions
* Acetyl-CoA => Acetoacetyl-CoA. 2 Acetyl-CoA <=> CoA + Acetoacetyl-CoA (R00238, EC 2.3.1.9). Catalysed by acetyl-CoA C-acetyltransferase: Bm13843 (BM_BM13843).
* Glycine => L-Serine. 5,10-Methylenetetrahydrofolate + Glycine + H2O <=> Tetrahydrofolate + L-Serine (R00945, EC 2.1.2.1). Catalysed by glycine hydroxymethyltransferase: Bma-mel-32 (BM_BM13947).
* Glycine => Ammonia. Glycine + Tetrahydrofolate + NAD+ <=> 5,10-Methylenetetrahydrofolate + Ammonia + CO2 + NADH + H+ (R01221, EC 1.4.1.27). Catalysed by dihydrolipoyl dehydrogenase: Bma-dld-1 (BM_BM13832); glycine cleavage system H protein: Bm4240 (BM_BM4240).
* L-Glutamate => L-Glutamine. ATP + L-Glutamate + Ammonia <=> ADP + Orthophosphate + L-Glutamine (R00253, EC 6.3.1.2). Catalysed by glutamine synthetase: Bm13752 (BM_BM13752).
* D-Glycerate => 2-Phospho-D-glycerate. D-Glycerate + ATP <=> 2-Phospho-D-glycerate + ADP (R08572, EC 2.7.1.165). Catalysed by glycerate 2-kinase: Bm2166 (BM_BM2166).
* Acetate => Acetyl-CoA. ATP + Acetate + CoA <=> AMP + Diphosphate + Acetyl-CoA (R00235, EC 6.2.1.1). Catalysed by acetyl-CoA synthetase: Bma-acs-19 (BM_BM2623).
* N-Formylderivatives => Formate. L-Formylkynurenine + H2O <=> Formate + L-Kynurenine (R01959, EC 3.5.1.9). Catalysed by arylformamidase: Bm11052 (BM_BM11052).
